One subsystem of EMBL GEMs Thiothrix caldifontis DSM 21228, a genome-scale metabolic model of Thiothrix caldifontis DSM 21228: 3 reactions and 2 genes.
The model file names no subsystems; reactions are grouped by the subsystem or pathway that their identifiers have in BiGG, VMH, KEGG or MetaCyc, so a group may be only a fragment of its pathway.

- L-Homoserine + NAD+ ⇌ L-Aspartate 4-semialdehyde + H+ + NADH in the cytosol. HSDx (EC 1.1.1.3), encoded by WP_093069726.1.
- L-Allo-threonine → Acetaldehyde + Glycine in the cytosol. L-allo-Threonine Aldolase (EC 4.1.2.5), encoded by WP_093065696.1.
- L-Threonine → Acetaldehyde + Glycine in the cytosol. Threonine aldolase (EC 4.1.2.5), encoded by WP_093065696.1.

Genes: WP_093069726.1, WP_093065696.1

Subsystem: Glycine, serine, alanine, and threonine metabolism